Pathway: Acarbose and validamycin biosynthesis - Buttiauxella selenatireducens
KEGG pathway bsel00525
Organism: Buttiauxella selenatireducens (Prokaryotes > Bacteria > Enterobacteria > Buttiauxella)
Derived from the reference map by orthology, which does not show that the pathway is active here.
Only part of this genome's gene assignments is listed here.
Class: Metabolism > Biosynthesis of other secondary metabolites

## Reactions
D-Glucose 1-phosphate => dTDP-glucose. dTTP + D-Glucose 1-phosphate <=> Diphosphate + dTDP-glucose (R02328, EC 2.7.7.24). Catalysed by glucose-1-phosphate thymidylyltransferase: rfbA (RHD99_08065).
dTDP-glucose => dTDP-4-oxo-6-deoxy-D-glucose. dTDP-glucose <=> dTDP-4-oxo-6-deoxy-D-glucose + H2O (R06513, EC 4.2.1.46). Catalysed by dTDP-glucose 4,6-dehydratase: rfbB (RHD99_08055).
